# Sulfur metabolism - Pseudomonas danubii JDS02PS016
KEGG pathway pdan00920
Organism: Pseudomonas danubii JDS02PS016
Projected from a reference pathway through KEGG orthologs, so not all of it need apply to this organism.
Only part of this genome's gene assignments is listed here.
Class: Metabolism > Energy metabolism

Sulfur is an essential element for life and the metabolism of organic sulfur compounds plays an important role in the global sulfur cycle. Sulfur occurs in various oxidation states ranging from +6 in sulfate to -2 in sulfide (H2S). Sulfate reduction can occur in both an energy consuming assimilatory pathway and an energy producing dissimilatory pathway. The assimilatory pathway, which is found in a wide range of organisms, produces reduced sulfur compounds for the biosynthesis of S-containing amino acids and does not lead to direct excretion of sulfide. In the dissimilatory pathway, which is restricted to obligatory anaerobic bacterial and archaeal lineages, sulfate (or sulfur) is the terminal electron acceptor of the respiratory chain producing large quantities of inorganic sulfide. Both pathways start from the activation of sulfate by reaction with ATP to form adenylyl sulfate (APS). In the assimilatory pathway APS is converted to 3'-phosphoadenylyl sulfate (PAPS) and then reduced to sulfite, and sulfite is further reduced to sulfide by the assimilatory sulfite reductase. In the dissimilatory pathway APS is directly reduced to sulfite, and sulfite is further reduced to sulfide by the dissimilatory sulfite reductase. The capacity for oxidation of sulfur is quite widespread among bacteria and archaea, comprising phototrophs and chemolithoautotrophs. The SOX (sulfur-oxidation) system is a well-known sulfur oxidation pathway and is found in both photosynthetic and non-photosynthetic sulfur-oxidizing bacteria. Green sulfur bacteria and purple sulfur bacteria carry out anoxygenic photosynthesis with reduced sulfur compounds such as sulfide and elemental sulfur, as well as thiosulfate (in some species with the SOX system), as the electron donor for photoautotrophic growth. In some chemolithoautotrophic sulfur oxidizers (such as Thiobacillus denitrificans), it has been suggested that dissimilatory sulfur reduction enzymes operate in the reverse direction, forming a sulfur oxidation pathway from sulfite to APS and then to sulfate.

Reactions
  Sulfate <=> Adenylyl sulfate. ATP + Sulfate <=> Diphosphate + Adenylyl sulfate (R00529, EC 2.7.7.4). Catalysed by sulfate adenylyltransferase subunit 2: cysD (PFZ56_10470).
  Adenylyl sulfate => 3'-Phosphoadenylyl sulfate. ATP + Adenylyl sulfate <=> ADP + 3'-Phosphoadenylyl sulfate (R00509, EC 2.7.1.25). Catalysed by adenylylsulfate kinase: cysC (PFZ56_08470).
  3-(Methylthio)propanoyl-CoA => 3-(Methylthio)acryloyl-CoA. 3-(Methylthio)propanoyl-CoA + Acceptor <=> 3-(Methylthio)acryloyl-CoA + Reduced acceptor (R11130, EC 1.3.99.41). Catalysed by 3-(methylsulfanyl)propanoyl-CoA dehydrogenase: PFZ56_02835.
  3'-Phosphoadenylyl sulfate => Adenylyl sulfate. 3'-Phosphoadenylyl sulfate + H2O <=> Adenylyl sulfate + Orthophosphate (R00508, EC 3.1.3.7). Catalysed by 3'(2'), 5'-bisphosphate nucleotidase: cysQ (PFZ56_07355).
  Dimethyl sulfone => Methanesulfonic acid. Dimethyl sulfone + 2 Reduced FMN + 2 Oxygen <=> Methanesulfonic acid + Formaldehyde + 2 FMN + 2 H2O (R10203, EC 1.14.14.35). Catalysed by dimethylsulfone monooxygenase: sfnG (PFZ56_19675).

Other genes on the map
  tauB (PFZ56_07215): taurine transport system ATP-binding protein [K10831; EC 7.6.2.7]
